Organism: Coffea canephora
Source: MapMan bin assignment (PLAZA 5.0)

Genes assigned to this bin (1):
- Cc09_g04170

MapMan bin: Protein biosynthesis > organelle machinery > mitochondrial ribosome > small ribosomal subunit proteome > component mtRPS5
Identifier: 17.7.1.2.4
Parent bin: Protein biosynthesis > organelle machinery > mitochondrial ribosome > small ribosomal subunit proteome
